Establishment of Sister Chromatid Cohesion

Organism: Bos taurus
Source: Reactome R-BTA-2468052; GO: sister chromatid cohesion (GO:0007062)

Inferred computationally, by protein orthology, from the curated human pathway; names of forms and residue numbers follow that pathway's proteins.

PMID: 16890534, 22101327, 21111234, 18614053, 15837422, 15958495

Parent pathway: S Phase

Steps in order:

Step 1: Acetylation of SMC3 subunit of chromosomal arm associated cohesin by ESCO1 or ESCO2
Reaction: Cohesin:PDS5:WAPAL:Chromosomal Arm + 2 Ac-CoA -> 2 CoA + Ac-Cohesin:PDS5:WAPAL:Chromosomal Arm
Location: nucleoplasm
Enzyme or catalyst: ESCO, N-acetyltransferase activity (EC 2.3.1.5)
Where:
  Cohesin:PDS5:WAPAL:Chromosomal Arm = complex of Cohesin:PDS5:WAPAL, Sister Chromatid
  Cohesin:PDS5:WAPAL = complex of WAPL, Cohesin Complex, PDS5
  Cohesin Complex = complex of SMC3, RAD21, STAG1, SMC1A, STAG2
  PDS5 = any of PDS5A, PDS5B
  Ac-CoA = acetyl-CoA(4-)
  CoA = coenzyme A(4-)
  Ac-Cohesin:PDS5:WAPAL:Chromosomal Arm = complex of Ac-Cohesin:PDS5:WAPAL, Sister Chromatid
  Ac-Cohesin:PDS5:WAPAL = complex of WAPL, PDS5, Ac-Cohesin Complex
  Ac-Cohesin Complex = complex of 2xAcK-SMC3, RAD21, STAG1, SMC1A, STAG2
  2xAcK-SMC3: with N6-acetyl-L-lysine at 105, N6-acetyl-L-lysine at 106
  ESCO = any of ESCO1, ESCO2
PMID: 22885700, 22101327, 18614053, 21111234, 15958495
Follows, from another pathway: Cohesin binding to decondensed chromatin is facilitated by NIPBL:MAU2 (in Cohesin Loading onto Chromatin)
Leads to: step 2

Step 2: CDCA5 (Sororin) enables cohesion of sister chromosomal arms
Reaction: CDCA5 [nucleoplasm] + Ac-Cohesin:PDS5:WAPAL:Chromosomal Arm [nucleoplasm] + Sister Chromatid [chromosome] -> Sister Chromosomal Arms:Ac-Cohesin:PDS5:CDCA5:WAPAL [chromosome]
Where:
  Sister Chromosomal Arms:Ac-Cohesin:PDS5:CDCA5:WAPAL = complex of 2 Sister Chromatid, Ac-Cohesin:PDS5:CDCA5:WAPAL
  Ac-Cohesin:PDS5:CDCA5:WAPAL = complex of WAPL, PDS5, CDCA5, Ac-Cohesin Complex
PMID: 21111234, 15837422
Leads on, in another pathway, to: CDK1 phosphorylates CDCA5 (Sororin) at chromosomal arms (in Resolution of Sister Chromatid Cohesion)

Step 3: Acetylation of SMC3 subunit of centromeric chromatin associated cohesin by ESCO1 or ESCO2
Reaction: 2 Ac-CoA + Cohesin:PDS5:WAPAL:Centromere -> 2 CoA + Ac-Cohesin:PDS5:WAPAL:Centromere
Location: nucleoplasm
Enzyme or catalyst: ESCO, N-acetyltransferase activity (EC 2.3.1.5)
Where:
  Cohesin:PDS5:WAPAL:Centromere = complex of Cohesin:PDS5:WAPAL, Sister Centromere
  Ac-Cohesin:PDS5:WAPAL:Centromere = complex of Ac-Cohesin:PDS5:WAPAL, Sister Centromere
PMID: 22101327, 15821733, 18614053, 21111234, 18411254, 8291532, 15958495
Leads to: step 4

Step 4: CDCA5 (Sororin) enables cohesion of sister centromeres
Reaction: CDCA5 [nucleoplasm] + Ac-Cohesin:PDS5:WAPAL:Centromere [nucleoplasm] + Sister Centromere [chromosome] -> Sister Centromeres:Ac-Cohesin:PDS5:CDCA5:WAPAL [chromosome, centromeric region]
Where:
  Sister Centromeres:Ac-Cohesin:PDS5:CDCA5:WAPAL = complex of Centromere:Ac-Cohesin:PDS5:CDCA5:WAPAL, Sister Centromere
  Centromere:Ac-Cohesin:PDS5:CDCA5:WAPAL = complex of Ac-Cohesin:PDS5:CDCA5:WAPAL, Sister Centromere
PMID: 21111234
Leads on, in another pathway, to: Kinetochore assembly (in Resolution of Sister Chromatid Cohesion)

Members (11): CDCA5, ESCO1, ESCO2, PDS5A, PDS5B, RAD21, SMC1A, SMC3, STAG1, STAG2, WAPL